Acetoin degradation in Tengunoibacter tsumagoiensis

Class: Ketone degradation. Proteins placed by automatic annotation (unreviewed entries).

Other members. Genes: KTT_28360 (A0A402A1F0)
